N-acetylneuraminate degradation in Rhodoferax fermentans

Class: Amino-sugar metabolism. Proteins placed by automatic annotation (unreviewed entries).

Sub-pathway: D-fructose 6-phosphate from N-acetylneuraminate
Step 5 of 5: glucosamine-6-phosphate deaminase (EC 3.5.99.6). Genes: nagB (RF819_07940, A0A1T1ARR6)
  alpha-D-glucosamine 6-phosphate + H2O = beta-D-fructose 6-phosphate + NH4(+) [RHEA:12172]
